Glycerophospholipid metabolism in Faecalibacterium prausnitzii

Class: Membrane lipid metabolism. Proteins placed by automatic annotation (unreviewed entries).

Member: glycerol-3-phosphate dehydrogenase [NAD(P)(+)] (EC 1.1.1.94); glycerol-3-phosphate dehydrogenase (NAD(+)) (EC 1.1.1.8). Genes: gpsA (FPPS064S07_01379, A0A564UE72)
  sn-glycerol 3-phosphate + NAD(+) = dihydroxyacetone phosphate + NADH + H(+) [RHEA:11092]
  sn-glycerol 3-phosphate + NADP(+) = dihydroxyacetone phosphate + NADPH + H(+) [RHEA:11096]
